EMBL GEMs Mycoplasma canis PG 14: genome-scale metabolic model of Mycoplasma canis PG 14
Built automatically with CarveMe from the RefSeq genome (Machado et al. 2018, PMID 30192979).

The model has 523 reactions, 451 metabolites and 95 genes. Metabolites by compartment: cytosol 315, extracellular space 85, periplasm 51.
The model file names no subsystems; reactions are grouped by the subsystem or pathway that their identifiers have in BiGG, VMH, KEGG or MetaCyc, so a group may be only a fragment of its pathway.

Subsystems (reactions, genes):
- Exchange and demand reactions: 84, 0
- Nucleotide Salvage Pathway: 55, 16
- Transport: 43, 11
- Glycerophospholipid metabolism: 39, 7
- Alternate Carbon Metabolism: 38, 15
- Cofactor and Prosthetic Group Biosynthesis: 34, 10
- Transport, Inner Membrane: 31, 4
- Transport, extracellular: 27, 4
- Glycolysis / Gluconeogenesis: 14, 12
- Transport, Outer Membrane Porin: 11, 0
- Folate Metabolism: 11, 3
- Inorganic Ion Transport and Metabolism: 9, 0
- Cell Envelope Biosynthesis: 8, 0
- Pentose phosphate pathway: 8, 4
- Methionine Metabolism: 7, 2
- Nucleotides and nucleic acids: 6, 2
- Reactions with no subsystem: 6, 2
- Pyruvate metabolism: 5, 2
- Cysteine Metabolism: 4, 2
- Transport, Outer Membrane: 4, 0
- TCA cycle: 3, 1
- Alanine and Aspartate Metabolism: 3, 1
- Starch metabolism: 3, 2
- Tyrosine, Tryptophan, and Phenylalanine Metabolism: 3, 0
- Oxidative Phosphorylation: 3, 2
- Sterol Biosynthesis: 3, 0
- Amino acids and related molecules: 3, 1
- NAD Metabolism: 3, 2
- Vitamins and Cofactor Biosynthesis: 2, 0
- Nucleotide Metabolism: 2, 2
- Citric Acid Cycle: 2, 0
- Aromatic Compound degradation: 2, 0
- Glycerolipid Synthesis: 2, 1
- Purine and Pyrimidine Biosynthesis: 2, 2
- Folate biosynthesis: 2, 0
- Glycine and Serine Metabolism: 2, 1
- Starch and sucrose metabolism: 2, 3
- Carbohydrates and related molecules: 2, 2
- Biomass and maintenance functions: 2, 3
- Gluconeogenesis: 2, 0
- Anaplerotic Reactions: 2, 1
- Pyrimidine metabolism: 2, 1
- Glycine, serine, alanine, and threonine metabolism: 2, 1
- Membrane Lipid Metabolism: 1, 0
- Nucleotides: 1, 1
- Threonine and Lysine Metabolism: 1, 0
- Secondary transporters: 1, 0
- Purine metabolism: 1, 1
- Glycerolipid metabolism: 1, 1
- Terpenoid backbone biosynthesis: 1, 0
- Fatty Acid Metabolism: 1, 0
- Fructose and mannose metabolism: 1, 1
- Glycine, serine and threonine metabolism: 1, 0
- One carbon pool by folate: 1, 0
- Glyoxylate Metabolism: 1, 0
- Glycogen Metabolism: 1, 1
- Butanoate metabolism: 1, 0
- Oxidoreduction of electron transfer metabolites: 1, 0
- Central Metabolism: 1, 0
- Arginine and proline metabolism: 1, 0
- Sulfur metabolism: 1, 0
- Amino Acid Metabolism: 1, 0
- Histidine metabolism: 1, 1
- Glyoxylate and dicarboxylate metabolism: 1, 0
- SUC transport: 1, 0
- ATP-driven transport: 1, 0
- Phosphate and sulfur: 1, 0
- UREA CYCLE: 1, 0

Biomass reaction Biomass reaction: 0.000215957 10-Formyltetrahydrofolate + 0.497466 L-Alanine + 0.000215957 S-Adenosyl-L-methionine + 0.286451 L-Arginine + 0.233442 L-Asparagine + 0.233442 L-Aspartate + 52.4155 ATP + 0.00504062 Calcium + 0.00504062 Chloride + 0.000557809 Coenzyme A + 9.68419e-05 Co2+ + 0.129292 CTP + 0.000686609 Cu2+ + 0.0886878 L-Cysteine + 0.0253397 DATP + 0.0261638 DCTP + 0.0261638 DGTP + 0.0253397 DTTP + 0.000215957 Flavin adenine dinucleotide oxidized + 0.00650293 Fe2+ + 0.00756142 Fe3+ + 0.254849 L-Glutamine + 0.254849 L-Glutamate + 0.59329 Glycine + 0.208303 GTP + 47.0666 H2O + 0.0917461 L-Histidine + 0.281354 L-Isoleucine + 0.189029 Potassium + 0.436303 L-Leucine + 0.332324 L-Lysine + 0.148832 L-Methionine + 0.00840103 Magnesium + 0.000215957 5,10-Methylenetetrahydrofolate + 0.000669178 Mn2+ + 9.68419e-05 Menaquinol 8 + 0.00177318 Nicotinamide adenine dinucleotide + 0.000432883 Nicotinamide adenine dinucleotide phosphate + 0.179414 L-Phenylalanine + 0.214074 L-Proline + 0.000215957 Pyridoxal 5'-phosphate + 0.000215957 Riboflavin + 0.208977 L-Serine + 0.004201 Sulfate + 0.000215957 5,6,7,8-Tetrahydrofolate + 0.000215957 Thiamine diphosphate + 0.245675 L-Threonine + 0.0550478 L-Tryptophan + 0.133541 L-Tyrosine + 0.0968419 Undecaprenyl-diphospho-N-acetylmuramoyl-(N-acetylglucosamine)-L-ala-D-glu-meso-2,6-diaminopimeloyl-D-ala-D-ala + 0.139553 UTP + 0.409798 L-Valine + 0.000330231 Zinc => 52.2462 ADP + 52.2462 H+ + 52.242 Phosphate + 0.749462 Diphosphate